# Mycobacterium phage Reindeer

Carbohydrate-active enzymes of this genome, by CAZy family (locus or protein name [GenBank protein]).
Taxonomy ID: 2762283
Lineage: Viruses; Duplodnaviria; Heunggongvirae; Uroviricota; Caudoviricetes; Caudoviricetes incertae sedis; Vilmaviridae; Mclasvirinae; Bongovirus; Bongovirus reindeer
Glycoside Hydrolases (GH) in 1 proteins

GHnc
  SEA_REINDEER_35 [QNJ56845.1]